Glycerol degradation via glycerol kinase pathway in Uria aalge

Class: Polyol metabolism. Proteins placed by automatic annotation (unreviewed entries).

Other members. Genes: Gk_0 (URIAAL_R04844, A0A7L3U3Z6), Gk_1 (URIAAL_R03371, A0A7L3U5J0)
